# Chromatin organisation > nucleosome remodeling > other chromatin remodeling activities > Rad5/16-like group

Organism: Brassica napus
Source: MapMan bin assignment (PLAZA 5.0)

Chromatin organisation > nucleosome remodeling > other chromatin remodeling activities > Rad5/16-like group > chromatin remodeling factor (Rad5) (7):
A03p10870, A06p47830, A10p31050, C03p12510, C04p27180, C07p26160, C09p71570

Chromatin organisation > nucleosome remodeling > other chromatin remodeling activities > Rad5/16-like group > chromatin remodeling factor (Rad5-like) (6):
A08p36570, A10p03620, A10p03680, C05p03300, C05p03390, C08p01750

Chromatin organisation > nucleosome remodeling > other chromatin remodeling activities > Rad5/16-like group > chromatin remodeling factor (Ris1) (14):
- C06p05620
- A01p29930
- A03p66700
- A03p41530
- C04p27180
- A05p29090
- C04p08070
- C05p44510
- C03p50850
- C07p24060
- A01p34650
- A07p16370
- C01p37820
- A06p03140

Identifier: 12.4.8.3
Parent bin: Chromatin organisation > nucleosome remodeling > other chromatin remodeling activities
Child terms with annotated genes: Chromatin organisation > nucleosome remodeling > other chromatin remodeling activities > Rad5/16-like group > chromatin remodeling factor (Rad5) (7); Chromatin organisation > nucleosome remodeling > other chromatin remodeling activities > Rad5/16-like group > chromatin remodeling factor (Rad5-like) (6); Chromatin organisation > nucleosome remodeling > other chromatin remodeling activities > Rad5/16-like group > chromatin remodeling factor (Ris1) (14)
